Tetrahydrofolylpolyglutamate biosynthesis in Rousettus aegyptiacus

Class: Cofactor biosynthesis. Proteins placed by automatic annotation (unreviewed entries).

Member: tetrahydrofolate synthase (EC 6.3.2.17). Genes: HJG63_005289 (A0A7J8IIS7)
  (6S)-5,6,7,8-tetrahydrofolyl-(gamma-L-Glu)(n) + L-glutamate + ATP = (6S)-5,6,7,8-tetrahydrofolyl-(gamma-L-Glu)(n+1) + ADP + phosphate + H(+) [RHEA:10580]
